A KEGG organism pathway
Organism: Planctopirus ephydatiae (Prokaryotes > Bacteria > Planctomycetota > Planctopirus)
Projected from a reference pathway through KEGG orthologs, so not all of it need apply to this organism.

Reaction sequence 1:
1) Acetyl-CoA <=> Acetyl phosphate. Acetyl-CoA + Orthophosphate <=> CoA + Acetyl phosphate (R00230, EC 2.3.1.8). Catalysed by putative phosphotransacetylase: pduL (Spb1_26070).
2) Acetyl phosphate <=> Acetate. ATP + Acetate <=> ADP + Acetyl phosphate (R00315, EC 2.7.2.1). Catalysed by acetate kinase: ackA (Spb1_26040).

Further reactions:
Taurine => 5-L-Glutamyl-taurine. (5-L-Glutamyl)-peptide + Taurine <=> Peptide + 5-L-Glutamyl-taurine (R01687, EC 2.3.2.2). Catalysed by gamma-glutamyltranspeptidase / glutathione hydrolase: ggt (Spb1_39340).
L-Alanine <=> Pyruvate. L-Alanine + NAD+ + H2O <=> Pyruvate + Ammonia + NADH + H+ (R00396, EC 1.4.1.1). Catalysed by alanine dehydrogenase: ald (Spb1_03520).

Compounds on the reference map, across all species:
Pyruvate; Acetyl-CoA; L-Glutamate; 2-Oxoglutarate; Acetate; L-Alanine; Acetaldehyde; Sulfite; L-Cysteine; Acetyl phosphate; Taurine; L-Cysteate; Hypotaurine; Sulfoacetaldehyde; 3-Sulfino-L-alanine; Cysteamine; Taurocyamine; N-Phosphotaurocyamine; Taurocholate; 2-Hydroxyethanesulfonate; 5-L-Glutamyl-taurine; Aminoacetaldehyde; Sulfoacetate; Sulfoacetyl-CoA

Name of this pathway: Taurine and hypotaurine metabolism - Planctopirus ephydatiae
KEGG pathway peh00430
Class: Metabolism > Metabolism of other amino acids

Modules complete in this genome:
Phosphate acetyltransferase-acetate kinase pathway, acetyl-CoA => acetate (M00579)

Related pathways:
Cysteine and methionine metabolism; Cyanoamino acid metabolism; Glutathione metabolism; Pyruvate metabolism; Sulfur metabolism
